Organism: Pseudonocardia hierapolitana. Proteins placed by automatic annotation (unreviewed entries).

Other members. Genes: pafA (FHX44_117472, A0A561T333), pup (FHX44_117478, A0A561T346), prcA (FHX44_117476, A0A561T348), prcB (FHX44_117477, A0A561T359)

Pathway: proteasomal Pup-dependent pathway (protein degradation) in Pseudonocardia hierapolitana.
